A KEGG organism pathway
Organism: Actinomadura welshii (Prokaryotes > Bacteria > Actinomycetota > Actinomadura)
Genes are placed on KEGG's reference pathway by orthology. The organism may not use every step.

## Reactions
* L-Glutamate => gamma-L-Glutamyl-L-cysteine. ATP + L-Glutamate + L-Cysteine <=> ADP + Orthophosphate + gamma-L-Glutamyl-L-cysteine (R00894, EC 6.3.2.2). Catalysed by glutamate---cysteine ligase: egtA (ACN3XK_46475), egtA (ACN3XK_47235); glutamate---cysteine ligase / carboxylate-amine ligase: ACN3XK_28270, ACN3XK_28510, ACN3XK_30870, ACN3XK_31215, ACN3XK_44400, ACN3XK_56140, ACN3XK_56695.
* 5-Oxoproline => L-Glutamate. ATP + 5-Oxoproline + 2 H2O <=> ADP + Orthophosphate + L-Glutamate (R00251, EC 3.5.2.9). Catalysed by 5-oxoprolinase (ATP-hydrolysing) subunit A: ACN3XK_18030, ACN3XK_18665.
* Glutathione => Glutathione disulfide. Hydrogen peroxide + 2 Glutathione <=> Glutathione disulfide + 2 H2O (R00274, EC 1.11.1.9). Catalysed by glutathione peroxidase: ACN3XK_20730, ACN3XK_22860.
* Glutathione => Cys-Gly + L-Glutamate. Glutathione + H2O <=> Cys-Gly + L-Glutamate (R00494, EC 3.4.19.13). Catalysed by gamma-glutamyltranspeptidase / glutathione hydrolase: ggt (ACN3XK_41500), ggt (ACN3XK_43165), ACN3XK_73930.
* Cys-Gly => Glycine + L-Cysteine. Cys-Gly + H2O <=> L-Cysteine + Glycine (R00899, EC 3.4.11.1, 3.4.11.2). Catalysed by leucyl aminopeptidase: ACN3XK_13910, ACN3XK_14125, ACN3XK_39480, ACN3XK_41240; aminopeptidase N: pepN (ACN3XK_16265), pepN (ACN3XK_16830).
* Glutathione + L-Amino acid => (5-L-Glutamyl)-L-amino acid + Cys-Gly. Glutathione + L-Amino acid <=> Cys-Gly + (5-L-Glutamyl)-L-amino acid (R01262, EC 2.3.2.2). Catalysed by gamma-glutamyltranspeptidase / glutathione hydrolase: ggt, ACN3XK_73930.
* R-S-Glutathione => R-S-Cysteinylglycine + L-Glutamate. R-S-Glutathione + H2O <=> R-S-Cysteinylglycine + L-Glutamate (R03916, EC 2.3.2.2). Catalysed by gamma-glutamyltranspeptidase / glutathione hydrolase: ggt, ACN3XK_73930.
* R-S-Cysteinylglycine => S-Substituted L-cysteine + Glycine. R-S-Cysteinylglycine + H2O <=> S-Substituted L-cysteine + Glycine (R04951, EC 3.4.11.1, 3.4.11.2). Catalysed by leucyl aminopeptidase: ACN3XK_13910, ACN3XK_14125, ACN3XK_39480, ACN3XK_41240; aminopeptidase N: pepN.
* NADP+ => NADPH. Isocitrate + NADP+ <=> 2-Oxoglutarate + CO2 + NADPH + H+ (R00267, EC 1.1.1.42). Catalysed by isocitrate dehydrogenase: ACN3XK_56280, ACN3XK_56845.
* NADP+ => NADPH. 6-Phospho-D-gluconate + NADP+ <=> D-Ribulose 5-phosphate + CO2 + NADPH + H+ (R01528, EC 1.1.1.44). Catalysed by 6-phosphogluconate dehydrogenase: gndA (ACN3XK_37890), gndA (ACN3XK_39625), gnd (ACN3XK_64180), gnd (ACN3XK_64275).
* NADP+ => NADPH. beta-D-Glucose 6-phosphate + NADP+ <=> D-Glucono-1,5-lactone 6-phosphate + NADPH + H+ (R02736, EC 1.1.1.363, 1.1.1.49). Catalysed by glucose-6-phosphate 1-dehydrogenase: ACN3XK_02850, ACN3XK_02860, zwf (ACN3XK_32500), zwf (ACN3XK_33660).
* Putrescine => Spermidine. S-Adenosylmethioninamine + Putrescine <=> 5'-Methylthioadenosine + Spermidine (R01920, EC 2.5.1.16). Catalysed by spermidine synthase: ACN3XK_12535, ACN3XK_13625.
* Cadaverine => Aminopropylcadaverine. S-Adenosylmethioninamine + Cadaverine <=> 5'-Methylthioadenosine + Aminopropylcadaverine (R08359, EC 2.5.1.16). Catalysed by spermidine synthase: ACN3XK_12535, ACN3XK_13625.

Name of this pathway: Glutathione metabolism - Actinomadura welshii
KEGG pathway aws00480
Class: Metabolism > Metabolism of other amino acids
